A KEGG organism pathway
Organism: Paludibacter propionicigenes (Prokaryotes > Bacteria > Bacteroidota > Paludibacter)
The steps and any description are KEGG's general ones. This genome's genes are matched to them by orthology.

Interactions and regulation (reference wiring, genes placed by orthology)
Palpr_1233 [acrR] represses expression of Palpr_2730 [acrA]/Palpr_0387 [acrA], Palpr_0388 [acrB] and Palpr_2732 [oprM].
Palpr_0755 [bla2] inhibits beta-Lactam antibiotics.
beta-Lactam antibiotics inhibits Palpr_0605 [mrcA]/Palpr_1238 [mrcA], Palpr_2060 [mrdA], Palpr_1504 [ftsI] and the complex of Palpr_0388 [acrB] + Palpr_2730 [acrA]/Palpr_0387 [acrA] + Palpr_2698 [tolC] group (Palpr_2698 [tolC], Palpr_0091 [tolC], Palpr_0389 [tolC], Palpr_0172 [tolC], Palpr_0262 [tolC], Palpr_2728 [tolC], Palpr_2732 [oprM]).
beta-Lactam antibiotics indirectly activates Palpr_2701 [ampG].
beta-Lactam antibiotics activates Palpr_2198 [blaR1] group (Palpr_2198 [blaR1], Palpr_0350 [blaR1], Palpr_2828 [blaR1], Palpr_2827 [blaR1]).
Palpr_2198 [blaR1] group inhibits Palpr_0351 [blaI]/Palpr_2829 [blaI]/Palpr_2199 [blaI].

Genes
Palpr_2701: major facilitator superfamily MFS_1 [K08218]
Palpr_2198: peptidase M56 BlaR1 [K02172]
Palpr_0350: peptidase M56 BlaR1 [K02172]
Palpr_2828: TonB family protein [K02172]
Palpr_2827: TonB family protein [K02172]
Palpr_0351: transcriptional repressor, CopY family [K02171]
Palpr_2829: transcriptional regulator [K02171]
Palpr_2199: transcriptional repressor, CopY family [K02171]
Palpr_1233: regulatory protein TetR [K18136]
Palpr_2730: efflux transporter, RND family, MFP subunit [K03585]
Palpr_0387: efflux transporter, RND family, MFP subunit [K03585]
Palpr_0388: acriflavin resistance protein [K18138]
Palpr_2732: RND efflux system, outer membrane lipoprotein, NodT family [K18139]
Palpr_2698: outer membrane efflux protein [K12340]
Palpr_0091: outer membrane efflux protein [K12340]
Palpr_0389: outer membrane efflux protein [K12340]
Palpr_0172: outer membrane efflux protein [K12340]
Palpr_0262: outer membrane efflux protein [K12340]
Palpr_2728: outer membrane efflux protein [K12340]
Palpr_0605: Peptidoglycan glycosyltransferase [K05366; EC 2.4.99.28, 3.4.16.4]
Palpr_1238: Peptidoglycan glycosyltransferase [K05366; EC 2.4.99.28, 3.4.16.4]
Palpr_2060: peptidoglycan glycosyltransferase [K05515; EC 3.4.16.4]
Palpr_1504: Peptidoglycan glycosyltransferase [K03587; EC 3.4.16.4]
Palpr_0755: Beta-lactamase [K17837; EC 3.5.2.6]

This pathway is beta-Lactam resistance - Paludibacter propionicigenes.
KEGG pathway ppn01501
Class: Human Diseases > Drug resistance: antimicrobial
